Phospholipid biosynthesis in Methanonatronarchaeum sp. AMET-Sl

Genome GCF_029854155.1 (Euryarchaeota); 5 of 8 orthologous groups present.

- CdsA, CDP-diglyceride synthetase (COG0575; EC 2.7.7.41): QEN48_RS05280 (WP_280107858.1, 176 aa)
- Cls, Phosphatidylserine/phosphatidylglycerophosphate/cardiolipin synthase (COG1502; EC 2.7.8.8): QEN48_RS03100 (WP_280108944.1, 231 aa)
- Psd, Phosphatidylserine decarboxylase (COG0688; EC 4.1.1.65): QEN48_RS00325 (WP_280108427.1, 202 aa)
- PgsA, Phosphatidylglycerophosphate synthase (COG0558; EC 2.7.8.5): QEN48_RS03240 (WP_280108969.1, 197 aa)
- PgpA, Phosphatidylglycerophosphatase A (COG1267; EC 3.1.3.27): QEN48_RS07930 (WP_280108362.1, 350 aa)
Not found in this genome: PlsB (COG2937), PlsC (COG0204), PgpB (COG0671)
